# Carbohydrate metabolism > starch metabolism > degradation > phosphorylation > GWD glucan, water dikinase

Organism: Chondrus crispus
Source: MapMan bin assignment (Mercator4 X4, Ensembl Plants 39)

Genes assigned to this bin (1):
- CHC_T00008789001 (Alpha-glucan water dikinase)

Identifier: 3.2.2.1.1
Parent bin: Carbohydrate metabolism > starch metabolism > degradation > phosphorylation
